Protein ubiquitination

Organism: Rattus norvegicus
Source: Reactome R-RNO-8852135; GO: protein ubiquitination (GO:0016567)

Inferred computationally, by protein orthology, from the curated human pathway; names of forms and residue numbers follow that pathway's proteins.

Part of: Post-translational protein modification
Child pathways:
- Synthesis of active ubiquitin: roles of E1 and E2 enzymes
- E3 ubiquitin ligases ubiquitinate target proteins

PMID: 23657496, 27312108, 25175772, 27002219, 21883762, 25815272, 24652853, 19489725, 19775879, 24699078, 24457024, 19940261, 19754430, 17588513, 23732108, 19436320, 23800009, 22708562, 22389392, 23061719, 23912815, 26235645, 26187467, 26085183, 23747565, 25833379, 23624913

Participating genes (sub-pathways included) (63): A0A8I6A7P3, A0A8I6AFW8, A0A8I6AGQ8, Bcl10, Cdc34, Cdc73, Ctr9, H2bc1, H2bc4, H2bcl1, Hist1h2bq, Hltf, Leo1, Otulin, Paf1, Pcna, Pex10, Pex12, Pex13, Pex14, Pex2, Pex5, Prkdc, Rad18, Rnf144a, Rnf152, Rnf181, Rnf20, Rnf40, Rps27a, Rraga, Shprh, Skic8, Uba1, Uba52, Uba6, Ubb, Ubc, Ube2a, Ube2b, Ube2c, Ube2d1, Ube2d2, Ube2d3, Ube2e1, Ube2e3, Ube2g1, Ube2g2, Ube2k, Ube2l3, Ube2n, Ube2r2, Ube2s, Ube2t, Ube2v2, Ube2w, Ube2wl1, Ube2z, Uchl3, Usp5, Usp7, Usp9x, Wac